Organism: Saccharomonospora piscinae. Proteins placed by automatic annotation (unreviewed entries).

Member: cytochrome-c oxidase (EC 7.1.1.9). Genes: B1813_16115 (A0A1V9A1V8), B1813_08565 (A0A1V9A564)
  4 Fe(II)-[cytochrome c] + O2 + 8 H(+)(in) = 4 Fe(III)-[cytochrome c] + 2 H2O + 4 H(+)(out) [RHEA:11436]

Pathway: oxidative phosphorylation (energy metabolism) in Saccharomonospora piscinae.
